MapMan bin: Phytohormone action > abscisic acid > perception and signalling > receptor activities > cytoplasm-localized receptor complex > receptor component PYL/RCAR
Species: Lotus japonicus
Database: MapMan bin assignment (MapMan store resource 543)
Identifier: 11.1.2.1.1.1
Parent bin: Phytohormone action > abscisic acid > perception and signalling > receptor activities > cytoplasm-localized receptor complex

Genes assigned to this bin (10):
lotjagi1g1v0074000, lotjagi1g1v0171900, lotjagi1g1v0280600, lotjagi1g1v0445700, lotjagi2g1v0332400, lotjagi3g1v0198000, lotjagi3g1v0393800, lotjagi5g1v0040900, lotjagi6g1v0079900, lotjagi6g1v0322500
